One subsystem of EMBL GEMs Bifidobacterium stellenboschense DSM 23968, a genome-scale metabolic model of Bifidobacterium stellenboschense DSM 23968: 9 reactions and 8 genes.
The model file names no subsystems; reactions are grouped by the subsystem or pathway that their identifiers have in BiGG, VMH, KEGG or MetaCyc, so a group may be only a fragment of its pathway.

- Acetate + ATP <=> Acetyl phosphate + ADP in the cytosol. Acetate kinase (EC 2.7.2.15), encoded by WP_034526488.1 or WP_051922803.1.
- Acetyl-CoA + Phosphate <=> Acetyl phosphate + Coenzyme A in the cytosol. Phosphotransacetylase (EC 2.3.1.8), encoded by WP_034526489.1.
- Acetol + H+ + Nicotinamide adenine dinucleotide phosphate - reduced => (S)-Propane-1,2-diol + Nicotinamide adenine dinucleotide phosphate in the cytosol. Aldose reductase (acetol), encoded by WP_034530366.1.
- Reduced glutathione + D-Lactaldehyde + Nicotinamide adenine dinucleotide <=> H+ + (R)-S-Lactoylglutathione + Nicotinamide adenine dinucleotide - reduced in the cytosol. D-Lactaldehyde NAD+ oxidoreductase (glutathione-formylating), no gene assigned.
- Coenzyme A + Pyruvate => Acetyl-CoA + Formate in the cytosol. Pyruvate formate lyase (EC 2.3.1.54), encoded by WP_034529997.1 or (WP_034529996.1 and WP_034529997.1).
- Acetaldehyde + Coenzyme A + Nicotinamide adenine dinucleotide <=> Acetyl-CoA + H+ + Nicotinamide adenine dinucleotide - reduced in the cytosol. Acetaldehyde dehydrogenase (acetylating) (EC 1.2.1.10), encoded by WP_034529620.1 or WP_034530366.1.
- Acetyl-CoA + 2 H+ + 2 Nicotinamide adenine dinucleotide - reduced => Coenzyme A + Ethanol + 2 Nicotinamide adenine dinucleotide in the cytosol. Acetaldehyde dehydrogenase, encoded by WP_034530366.1.
- Ethanol + Nicotinamide adenine dinucleotide <=> Acetaldehyde + H+ + Nicotinamide adenine dinucleotide - reduced in the cytosol. Alcohol dehydrogenase (ethanol) (EC 1.1.1.71), encoded by WP_034526946.1 or WP_034530366.1.
- Acetaldehyde + H+ + Nicotinamide adenine dinucleotide - reduced => Ethanol + Nicotinamide adenine dinucleotide in the cytosol. Alcohol dehydrogenase  reverse rxn  acetaldehyde   ethanol (EC 1.1.1.71), encoded by WP_034526946.1 or WP_034530366.1.

Genes: WP_034529620.1, WP_034530366.1, WP_034526488.1, WP_051922803.1, WP_034526946.1, WP_034529997.1, WP_034529996.1, WP_034526489.1

Subsystem: Pyruvate metabolism